# protein > synthesis > ribosomal protein > unknown > unknown

Organism: Physcomitrium patens
Source: MapMan bin assignment (MapMan 3, cosmoss V1.6)

Genes assigned to this bin (9):
Pp1s21_63V6.1, Pp1s257_103V6.1, Pp1s32_201V6.1, Pp1s353_58V6.1, Pp1s414_19V6.1, Pp1s68_174V6.1, Pp1s6_194V6.1, Pp1s6_194V6.2, Pp1s6_194V6.3

Identifier: 29.2.1.99.99
Parent bin: protein > synthesis > ribosomal protein > unknown
